Protein lipoylation via exogenous pathway in Canis lupus familiaris

Class: Protein modification. Proteins placed by automatic annotation (unreviewed entries).

Sub-pathway: protein N(6)-(lipoyl)lysine from lipoate
Step 2 of 2: lipoyl amidotransferase (EC 2.3.1.200). Genes: LIPT1 (A0A8I3PAB4)
  N(6)-[(R)-lipoyl]-L-lysyl-[glycine-cleavage complex H protein] + L-lysyl-[lipoyl-carrier protein] = L-lysyl-[glycine-cleavage complex H protein] + N(6)-[(R)-lipoyl]-L-lysyl-[lipoyl-carrier protein] [RHEA:16413]
  (R)-lipoyl-5'-AMP + L-lysyl-[lipoyl-carrier protein] = N(6)-[(R)-lipoyl]-L-lysyl-[lipoyl-carrier protein] + AMP + 2 H(+) [RHEA:20473]
